Phenylacetate degradation in Micrococcus cohnii

Class: Aromatic compound metabolism. Proteins placed by automatic annotation (unreviewed entries).

Member: phenylacetate--CoA ligase (EC 6.2.1.30). Genes: HDA30_001525 (A0A7W7GPR7)
  2-phenylacetate + ATP + CoA = phenylacetyl-CoA + AMP + diphosphate [RHEA:20956]
